Butanoate metabolism in Lacinutrix sp. 5H-3-7-4
Subsystem of KBase model GCF_000211855.2, a genome-scale metabolic model of Lacinutrix sp. 5H-3-7-4. It holds 3 reactions and 3 genes.
The model file names no subsystems; reactions are grouped by the subsystem or pathway that their identifiers have in BiGG, VMH, KEGG or MetaCyc, so a group may be only a fragment of its pathway.

- NAD + ACTN <-> NADH + H+ + DTYL in the cytosol. Acetoin:NAD+ oxidoreductase (EC 1.1.1.-, 1.1.1.304, 1.1.1.5), encoded by LACAL_RS08830.
- NADH + H+ + Butanal <-> NAD + n-Butanol in the cytosol. rxn02527 (EC 1.1.1.-), encoded by LACAL_RS12550.
- ATP + CoA + Acetoacetate -> PPi + AMP + H+ + Acetoacetyl-CoA in the cytosol. Acetoacetate:CoA ligase (AMP-forming) (EC 6.2.1.16), encoded by LACAL_RS09930.